Nucleotide excision repair - Meiothermus ruber DSM 1279
KEGG pathway mre03420
Organism: Meiothermus ruber DSM 1279 (Prokaryotes > Bacteria > Deinococcota > Meiothermus)
The steps and any description are KEGG's general ones. This genome's genes are matched to them by orthology.
Class: Genetic Information Processing > Replication and repair

Nucleotide excision repair (NER) is a mechanism to recognize and repair bulky DNA damage caused by compounds, environmental carcinogens, and exposure to UV-light. In humans hereditary defects in the NER pathway are linked to at least three diseases: xeroderma pigmentosum (XP), Cockayne syndrome (CS), and trichothiodystrophy (TTD). The repair of damaged DNA involves at least 30 polypeptides within two different sub-pathways of NER known as transcription-coupled repair (TCR-NER) and global genome repair (GGR-NER). TCR refers to the expedited repair of lesions located in the actively transcribed strand of genes by RNA polymerase II (RNAP II). In GGR-NER the first step of damage recognition involves XPC-hHR23B complex together with XPE complex (in prokaryotes, uvrAB complex). The following steps of GGR-NER and TCR-NER are similar.

## Genes
* K649_14450: transcription-repair coupling factor [K03723; EC 5.6.2.4]
* uvrA (K649_09615): excinuclease ABC subunit A [K03701]
* K649_07575: excinuclease ABC subunit B [K03702]
* uvrC (K649_10545): excinuclease ABC subunit C [K03703]
* K649_11640: UvrD/REP helicase [K03657; EC 5.6.2.4]
* K649_05745: UvrD/REP helicase [K03657; EC 5.6.2.4]
* K649_11105: DNA polymerase I [K02335; EC 2.7.7.7]
* K649_14210: NAD-dependent DNA ligase [K01972; EC 6.5.1.2]
